Pathway: Mismatch repair - Anaerobacillus isosaccharinicus
KEGG pathway aia03430
Organism: Anaerobacillus isosaccharinicus (Prokaryotes > Bacteria > Bacilli > Anaerobacillus)
The steps and any description are KEGG's general ones. This genome's genes are matched to them by orthology.
Class: Genetic Information Processing > Replication and repair

Genes:
- mutS (AWH56_017745): DNA mismatch repair protein MutS [K03555]
- AWH56_014505: endonuclease MutS2 [K07456]
- mutL (AWH56_017750): DNA mismatch repair endonuclease MutL [K03572]
- AWH56_002900: UvrD-helicase domain-containing protein [K03657; EC 5.6.2.4]
- AWH56_008435: UvrD-helicase domain-containing protein [K03657; EC 5.6.2.4]
- pcrA (AWH56_009950): DNA helicase PcrA [K03657; EC 5.6.2.4]
- AWH56_015955: ATP-dependent helicase [K03657; EC 5.6.2.4]
- xseA (AWH56_026080): exodeoxyribonuclease VII large subunit [K03601; EC 3.1.11.6]
- xseB (AWH56_026075): exodeoxyribonuclease VII small subunit [K03602; EC 3.1.11.6]
- recJ (AWH56_001025): single-stranded-DNA-specific exonuclease RecJ [K07462; EC 3.1.-.-]
- AWH56_004920: single-stranded DNA-binding protein [K03111]
- ssb (AWH56_007035): single-stranded DNA-binding protein [K03111]
- AWH56_008790: single-stranded DNA-binding protein [K03111]
- AWH56_014245: DNA polymerase III subunit alpha [K02337; EC 2.7.7.7]
- AWH56_017520: PolC-type DNA polymerase III [K03763; EC 2.7.7.7]
- dnaN (AWH56_007140): DNA polymerase III subunit beta [K02338; EC 2.7.7.7]
- dnaX (AWH56_007400): DNA polymerase III subunit gamma/tau [K02343; EC 2.7.7.7]
- holA (AWH56_000465): DNA polymerase III subunit delta [K02340; EC 2.7.7.7]
- holB (AWH56_007470): DNA polymerase III subunit delta' [K02341; EC 2.7.7.7]
- holB (AWH56_012580): DNA polymerase III subunit delta' [K02341; EC 2.7.7.7]
- AWH56_001495: 3'-5' exonuclease [K02342; EC 2.7.7.7]
- AWH56_019385: 3'-5' exonuclease [K02342; EC 2.7.7.7]
- AWH56_023515: exonuclease domain-containing protein [K02342; EC 2.7.7.7]
- ligA (AWH56_009955): NAD-dependent DNA ligase LigA [K01972; EC 6.5.1.2]
- AWH56_009195: DNA adenine methylase [K06223; EC 2.1.1.72]
- AWH56_020310: DNA adenine methylase [K06223; EC 2.1.1.72]
